Glycolysis / Gluconeogenesis - Flavobacterium humidisoli
KEGG pathway fhu00010
Organism: Flavobacterium humidisoli (Prokaryotes > Bacteria > Bacteroidota > Flavobacterium)
The steps and any description are KEGG's general ones. This genome's genes are matched to them by orthology.
Class: Metabolism > Carbohydrate metabolism

Glycolysis is the process of converting glucose into pyruvate and generating small amounts of ATP (energy) and NADH (reducing power). It is a central pathway that produces important precursor metabolites: six-carbon compounds of glucose-6P and fructose-6P and three-carbon compounds of glycerone-P, glyceraldehyde-3P, glycerate-3P, phosphoenolpyruvate, and pyruvate. Acetyl-CoA, another important precursor metabolite, is produced by oxidative decarboxylation of pyruvate. When the enzyme genes of this pathway are examined in completely sequenced genomes, the reaction steps of three-carbon compounds from glycerone-P to pyruvate form a conserved core module, which is found in almost all organisms and which sometimes contains operon structures in bacterial genomes. Gluconeogenesis is a synthesis pathway of glucose from noncarbohydrate precursors. It is essentially a reversal of glycolysis with minor variations of alternative paths.

## Gluconeogenesis, oxaloacetate => fructose-6P (module M00003, complete in this genome)
1. Oxaloacetate => Phosphoenolpyruvate. ATP + Oxaloacetate <=> ADP + Phosphoenolpyruvate + CO2 (R00341, EC 4.1.1.49). Catalysed by phosphoenolpyruvate carboxykinase (ATP): pckA (M0M44_07070).
2. Phosphoenolpyruvate <=> 2-Phospho-D-glycerate. 2-Phospho-D-glycerate <=> Phosphoenolpyruvate + H2O (R00658, EC 4.2.1.11). Catalysed by enolase 1/2/3: eno (M0M44_01820).
3. 2-Phospho-D-glycerate <=> 3-Phospho-D-glycerate (R01518, EC 5.4.2.12). Catalysed by 2,3-bisphosphoglycerate-independent phosphoglycerate mutase: gpmI (M0M44_09100).
4. 3-Phospho-D-glycerate <=> 3-Phospho-D-glyceroyl phosphate. ATP + 3-Phospho-D-glycerate <=> ADP + 3-Phospho-D-glyceroyl phosphate (R01512, EC 2.7.2.3). Catalysed by phosphoglycerate kinase: M0M44_05055.
5. 3-Phospho-D-glyceroyl phosphate <=> D-Glyceraldehyde 3-phosphate. D-Glyceraldehyde 3-phosphate + Orthophosphate + NAD+ <=> 3-Phospho-D-glyceroyl phosphate + NADH + H+ (R01061, EC 1.2.1.12). Catalysed by glyceraldehyde 3-phosphate dehydrogenase (phosphorylating): M0M44_00080, gap (M0M44_01135), gap (M0M44_21270).
6. D-Glyceraldehyde 3-phosphate <=> Glycerone phosphate (R01015, EC 5.3.1.1). Catalysed by triosephosphate isomerase (TIM): tpiA (M0M44_14820).
7. Glycerone phosphate + D-Glyceraldehyde 3-phosphate <=> D-Fructose 1,6-bisphosphate. D-Fructose 1,6-bisphosphate <=> Glycerone phosphate + D-Glyceraldehyde 3-phosphate (R01068, EC 4.1.2.13). Catalysed by fructose-bisphosphate aldolase, class I: M0M44_04945; fructose-bisphosphate aldolase, class II: fbaA (M0M44_07545).
8. D-Fructose 1,6-bisphosphate => D-Fructose 6-phosphate. D-Fructose 1,6-bisphosphate + H2O <=> D-Fructose 6-phosphate + Orthophosphate (R00762, EC 3.1.3.11). Catalysed by fructose-1,6-bisphosphatase I: fbp (M0M44_03000).

## Pyruvate oxidation, pyruvate => acetyl-CoA (module M00307, complete in this genome)
1. Pyruvate + Thiamin diphosphate => 2-(alpha-Hydroxyethyl)thiamine diphosphate. Pyruvate + Thiamin diphosphate <=> 2-(alpha-Hydroxyethyl)thiamine diphosphate + CO2 (R00014, EC 1.2.4.1). Catalysed by pyruvate dehydrogenase E1 component subunit alpha: pdhA (M0M44_07980); pyruvate dehydrogenase E1 component subunit beta: M0M44_07605.
2. 2-(alpha-Hydroxyethyl)thiamine diphosphate + Enzyme N6-(lipoyl)lysine <=> [Dihydrolipoyllysine-residue acetyltransferase] S-acetyldihydrolipoyllysine + Thiamin diphosphate (R03270, EC 1.2.4.1). Catalysed by pyruvate dehydrogenase E1 component subunit alpha: pdhA; pyruvate dehydrogenase E1 component subunit beta: M0M44_07605.
3. [Dihydrolipoyllysine-residue acetyltransferase] S-acetyldihydrolipoyllysine <=> Acetyl-CoA + Enzyme N6-(dihydrolipoyl)lysine. Acetyl-CoA + Enzyme N6-(dihydrolipoyl)lysine <=> CoA + [Dihydrolipoyllysine-residue acetyltransferase] S-acetyldihydrolipoyllysine (R02569, EC 2.3.1.12). Catalysed by pyruvate dehydrogenase E2 component (dihydrolipoyllysine-residue acetyltransferase): M0M44_07975.
Alternative to steps 1-3: Pyruvate => Acetyl-CoA. Pyruvate + CoA + NAD+ <=> Acetyl-CoA + CO2 + NADH + H+ (R00209, EC 1.2.1.104). Catalysed by pyruvate dehydrogenase E1 component subunit alpha: pdhA; pyruvate dehydrogenase E1 component subunit beta: M0M44_07605; dihydrolipoyl dehydrogenase: lpdA (M0M44_12180), lpdA (M0M44_21715); pyruvate dehydrogenase E2 component (dihydrolipoyllysine-residue acetyltransferase): M0M44_07975.
4. Enzyme N6-(dihydrolipoyl)lysine <=> Enzyme N6-(lipoyl)lysine. Enzyme N6-(dihydrolipoyl)lysine + NAD+ <=> Enzyme N6-(lipoyl)lysine + NADH + H+ (R07618, EC 1.8.1.4). Catalysed by dihydrolipoyl dehydrogenase: lpdA.

## Glycolysis (Embden-Meyerhof pathway), glucose => pyruvate (module M00001, partly present)
1. alpha-D-Glucose => alpha-D-Glucose 6-phosphate. Reaction R01786 or R02189 or R09085. No gene is listed for this step.
2. alpha-D-Glucose 6-phosphate <=> D-Fructose 6-phosphate (R13199, EC 5.3.1.9). Catalysed by glucose-6-phosphate isomerase: pgi (M0M44_03945).
3. D-Fructose 6-phosphate => D-Fructose 1,6-bisphosphate. ATP + D-Fructose 6-phosphate <=> ADP + D-Fructose 1,6-bisphosphate (R00756, EC 2.7.1.11). Catalysed by 6-phosphofructokinase 1: pfkA (M0M44_21275).
4. D-Fructose 1,6-bisphosphate <=> Glycerone phosphate + D-Glyceraldehyde 3-phosphate. Reaction R01068 (M0M44_04945, fbaA), as in step 7 of module M00003.
5. Glycerone phosphate <=> D-Glyceraldehyde 3-phosphate. Reaction R01015 (tpiA), as in step 6 of module M00003.
6. D-Glyceraldehyde 3-phosphate <=> 3-Phospho-D-glyceroyl phosphate. Reaction R01061 (M0M44_00080, gap), as in step 5 of module M00003.
7. 3-Phospho-D-glyceroyl phosphate <=> 3-Phospho-D-glycerate. Reaction R01512 (M0M44_05055), as in step 4 of module M00003.
8. 3-Phospho-D-glycerate <=> 2-Phospho-D-glycerate. Reaction R01518 (gpmI), as in step 3 of module M00003.
9. 2-Phospho-D-glycerate <=> Phosphoenolpyruvate. Reaction R00658 (eno), as in step 2 of module M00003.
10. Phosphoenolpyruvate => Pyruvate. ATP + Pyruvate <=> ADP + Phosphoenolpyruvate (R00200, EC 2.7.1.40). Catalysed by pyruvate kinase: pyk (M0M44_05955).

## Further reactions
alpha-D-Glucose <=> beta-D-Glucose (R01602, EC 5.1.3.3). Catalysed by aldose 1-epimerase: M0M44_05780, M0M44_05855, M0M44_15750, M0M44_18695.
alpha-D-Glucose 6-phosphate <=> beta-D-Glucose 6-phosphate (R02739, EC 5.3.1.9). Catalysed by glucose-6-phosphate isomerase: pgi.
alpha-D-Glucose 6-phosphate <=> beta-D-Fructose 6-phosphate (R02740, EC 5.3.1.9). Catalysed by glucose-6-phosphate isomerase: pgi.
D-Glyceraldehyde 3-phosphate => 3-Phospho-D-glycerate. D-Glyceraldehyde 3-phosphate + NADP+ + H2O <=> 3-Phospho-D-glycerate + NADPH + H+ (R01058, EC 1.2.1.9). Catalysed by glyceraldehyde-3-phosphate dehydrogenase (NADP+): M0M44_22810.
Pyruvate <=> Phosphoenolpyruvate. ATP + Pyruvate + H2O <=> AMP + Phosphoenolpyruvate + Orthophosphate (R00199, EC 2.7.9.2). Catalysed by pyruvate, water dikinase: ppsA (M0M44_16815).
Acetate => Acetyl-CoA. ATP + Acetate + CoA <=> AMP + Diphosphate + Acetyl-CoA (R00235, EC 6.2.1.1). Catalysed by acetyl-CoA synthetase: acs (M0M44_17300).
Acetaldehyde <=> Acetate. Acetaldehyde + NAD+ + H2O <=> Acetate + NADH + H+ (R00710, EC 1.2.1.3). Catalysed by aldehyde dehydrogenase (NAD+): M0M44_08405, M0M44_21900.
Acetaldehyde <=> Acetate. Acetaldehyde + NADP+ + H2O <=> Acetate + NADPH + H+ (R00711, EC 1.2.1.-). Catalysed by aldehyde dehydrogenase: M0M44_16880.
Ethanol <=> Acetaldehyde. Ethanol + NADP+ <=> Acetaldehyde + NADPH + H+ (R00746, EC 1.1.1.2). Catalysed by alcohol dehydrogenase (NADP+): M0M44_15410.
Ethanol <=> Acetaldehyde. Ethanol + NAD+ <=> Acetaldehyde + NADH + H+ (R00754, EC 1.1.1.1). Catalysed by alcohol dehydrogenase, propanol-preferring: adhP (M0M44_16885), M0M44_18495.
D-Glucose 1-phosphate => alpha-D-Glucose. D-Glucose 1-phosphate + H2O <=> alpha-D-Glucose + Orthophosphate (R00947, EC 3.1.3.10). Catalysed by glucose-1-phosphatase: M0M44_23750.
D-Glucose 1-phosphate <=> alpha-D-Glucose 6-phosphate (R00959, EC 5.4.2.2). Catalysed by phosphoglucomutase: M0M44_00590.

## Modules complete in this genome
Glycolysis, core module involving three-carbon compounds (M00002)
Gluconeogenesis, oxaloacetate => fructose-6P (M00003)
Pyruvate oxidation, pyruvate => acetyl-CoA (M00307)
